Glycogen biosynthesis in Meyerozyma guilliermondii ATCC 6260

Class: Glycan biosynthesis. Proteins placed by automatic annotation (unreviewed entries).

Member: glycogen(starch) synthase (EC 2.4.1.11). Genes: PGUG_00799 (A5DBZ4)
  [(1->4)-alpha-D-glucosyl](n) + UDP-alpha-D-glucose = [(1->4)-alpha-D-glucosyl](n+1) + UDP + H(+) [RHEA:18549]
Other members. Genes: PGUG_00035 (A5D9T0)
